One subsystem of Gut microbiome atlas model msp_0035, a genome-scale metabolic model of Bacteroides dorei (metagenomic species pangenome msp_0035): 22 reactions.
The model file names no subsystems; reactions are grouped by the subsystem or pathway that their identifiers have in BiGG, VMH, KEGG or MetaCyc, so a group may be only a fragment of its pathway.

- H2O + CELB → 2 beta-D-Glucose in the cytosol. beta-D-Glucoside glucohydrolase (EC 3.2.1.21), no gene assigned.
- H2O + CELB → 2 D-Glucose in the cytosol. 1,4-beta-D-Glucan glucohydrolase (EC 3.2.1.74, 3.2.1.21), no gene assigned.
- Maltose + Amylotriose ⇌ D-Glucose + Maltotetraose in the cytosol. Amylomaltase (maltotriose) (EC 2.4.1.25), no gene assigned.
- Maltose + Maltotetraose ⇌ D-Glucose + Maltopentaose in the cytosol. Amylomaltase (maltotetraose) (EC 2.4.1.25), no gene assigned.
- Maltose + Maltopentaose ⇌ D-Glucose + Maltohexaose in the cytosol. Amylomaltase (maltopentaose) (EC 2.4.1.25), no gene assigned.
- UDP-glucose + D-fructose-6-phosphate ⇌ UDP + 6-Phosphosucrose in the cytosol. UDPglucose:D-fructose-6-phosphate 2-alpha-D-glucosyltransferase (EC 2.4.1.14), no gene assigned.
- H2O + Trehalose 6-phosphate → D-Glucose + D-glucose-6-phosphate in the cytosol. alpha,alpha-Trehalose-6-phosphate phosphoglucohydrolase (EC 3.2.1.122, 3.2.1.93), no gene assigned.
- H2O + maltose-6-phosphate → D-Glucose + D-glucose-6-phosphate in the cytosol. Maltose-6'-phosphate 6-phosphoglucohydrolase (EC 3.2.1.122), no gene assigned.
- H+ + UDPglucuronate ⇌ CO2 + UDP-xylose in the cytosol. UDP-D-glucuronate carboxy-lyase (EC 4.1.1.35), no gene assigned.
- UDPglucuronate ⇌ UDPgalacturonate in the cytosol. UDPglucuronate 4-epimerase (EC 5.1.3.6), no gene assigned.
- beta-D-Glucose 1-phosphate ⇌ beta-D-Glucose 6-phosphate in the cytosol. beta-D-Glucose 1-phosphate 1,6-phosphomutase (EC 5.4.2.6), no gene assigned.
- H2O + Trehalose 6-phosphate → Phosphate + H+ + TRHL in the cytosol. Trehalose-6-phosphate phosphohydrolase (EC 3.1.3.12), no gene assigned.
- Maltose ⇌ TRHL in the cytosol. Maltose alpha-D-glucosylmutase (EC 5.4.99.16), no gene assigned.
- H2O + Starch → D-Glucose + Amylose in the cytosol. Dextrin 6-alpha-D-glucanohydrolase (EC 3.2.1.33), no gene assigned.
- Phosphate + H+ + Starch ⇌ Glucose-1-phosphate + Amylose in the cytosol. 1,4-alpha-D-Glucan:orthophosphate alpha-D-glucosyltransferase (EC 2.4.1.1), no gene assigned.
- Phosphate + H+ + Sucrose ⇌ D-Fructose + Glucose-1-phosphate in the cytosol. Sucrose:orthophosphate alpha-D-glucosyltransferase (EC 2.4.1.7), no gene assigned.
- UDP-glucose + D-Fructose ⇌ UDP + Sucrose in the cytosol. UDPglucose:D-fructose 2-alpha-D-glucosyltransferase (EC 2.4.1.13), no gene assigned.
- ATP + Glucose-1-phosphate ⇌ PPi + ADPglucose in the cytosol. ATP:alpha-D-glucose-1-phosphate adenyltransferase (EC 2.7.7.27), no gene assigned.
- CTP + Glucose-1-phosphate ⇌ PPi + CDP-glucose in the cytosol. CTP:D-glucose-1-phosphate cytidylyltransferase (EC 2.7.7.33), no gene assigned.
- H2O + D-Glucoside → D-Glucose + ROH in the cytosol. D-Glucoside glucohydrolase (EC 3.2.1.21), no gene assigned.
- Starch → 4 D-Glucose + Maltose in the cytosol. 1,4-alpha-D-Glucan maltohydrolase (EC 3.2.1.2), no gene assigned.
- H2O + Maltose → 2 D-Glucose in the cytosol. alpha-D-Glucoside glucohydrolase (EC 3.2.1.20), no gene assigned.

Subsystem: Starch and sucrose metabolism